ecModel_batch (Yeast-Species-GEMs, ec_Eremothecium_sinecaudum_GEM): Reactions with no subsystem (part 10 of 15)
Organism: Eremothecium sinecaudum
2982 reactions and 502 genes.

1859. 2-methylbutanal transport (r_1578)
   2-methylbutanal [cytoplasm] → 2-methylbutanal [extracellular]

1860. 2-methylbutanal transport (reversible) (r_1578_REV)
   2-methylbutanal [extracellular] → 2-methylbutanal [cytoplasm]

1861. 2-methylbutanal transport (r_1579)
   2-methylbutanal [cytoplasm] → 2-methylbutanal [mitochondrion]

1862. 2-methylbutanal transport (reversible) (r_1579_REV)
   2-methylbutanal [mitochondrion] → 2-methylbutanal [cytoplasm]

1863. 2-methylpropanal transport (r_1582)
   isobutyraldehyde [cytoplasm] → isobutyraldehyde [extracellular]

1864. 2-methylpropanal transport (reversible) (r_1582_REV)
   isobutyraldehyde [extracellular] → isobutyraldehyde [cytoplasm]

1865. 2-methylpropanal transport (r_1583)
   isobutyraldehyde [cytoplasm] → isobutyraldehyde [mitochondrion]

1866. 2-methylpropanal transport (reversible) (r_1583_REV)
   isobutyraldehyde [mitochondrion] → isobutyraldehyde [cytoplasm]

1867. 2-phenylethanol transport (r_1590)
   2-phenylethanol [extracellular] → 2-phenylethanol [cytoplasm]

1868. 2-phenylethanol transport (reversible) (r_1590_REV)
   2-phenylethanol [cytoplasm] → 2-phenylethanol [extracellular]

1869. 2-phenylethanol transport (reversible) (r_1591_REV)
   2-phenylethanol [cytoplasm] → 2-phenylethanol [mitochondrion]

1870. 2-phenylethanol transport (r_1591)
   2-phenylethanol [mitochondrion] → 2-phenylethanol [cytoplasm]

1871. 3-carboxy-4-methyl-2-oxopentanoate transport (r_1595)
   (2S)-2-isopropyl-3-oxosuccinate [cytoplasm] → (2S)-2-isopropyl-3-oxosuccinate [mitochondrion]

1872. 3-carboxy-4-methyl-2-oxopentanoate transport (reversible) (r_1595_REV)
   (2S)-2-isopropyl-3-oxosuccinate [mitochondrion] → (2S)-2-isopropyl-3-oxosuccinate [cytoplasm]

1873. 3-methyl-2-oxopentanoate transport (r_1596)
   (S)-3-methyl-2-oxopentanoate [cytoplasm] → (S)-3-methyl-2-oxopentanoate [mitochondrion]

1874. 3-methyl-2-oxopentanoate transport (reversible) (r_1596_REV)
   (S)-3-methyl-2-oxopentanoate [mitochondrion] → (S)-3-methyl-2-oxopentanoate [cytoplasm]

1875. 3-methyl-oxopentanoate trasport (reversible) (r_1597_REV)
   (S)-3-methyl-2-oxopentanoate [cytoplasm] → (S)-3-methyl-2-oxopentanoate [extracellular]

1876. 3-methyl-oxopentanoate trasport (r_1597)
   (S)-3-methyl-2-oxopentanoate [extracellular] → (S)-3-methyl-2-oxopentanoate [cytoplasm]

1877. 3-methylbutanal transport (r_1599)
   3-methylbutanal [cytoplasm] → 3-methylbutanal [extracellular]

1878. 3-methylbutanal transport (reversible) (r_1599_REV)
   3-methylbutanal [extracellular] → 3-methylbutanal [cytoplasm]

1879. 3-methylbutanal transport (r_1600)
   3-methylbutanal [cytoplasm] → 3-methylbutanal [mitochondrion]

1880. 3-methylbutanal transport (reversible) (r_1600_REV)
   3-methylbutanal [mitochondrion] → 3-methylbutanal [cytoplasm]

1881. 3-octaprenyl-4-hydroxybenzoate transport (r_1601)
   3-hexaprenyl-4-hydroxybenzoic acid [cytoplasm] → 3-hexaprenyl-4-hydroxybenzoic acid [mitochondrion]

1882. 3-octaprenyl-4-hydroxybenzoate transport (reversible) (r_1601_REV)
   3-hexaprenyl-4-hydroxybenzoic acid [mitochondrion] → 3-hexaprenyl-4-hydroxybenzoic acid [cytoplasm]

1883. 4-hydroxy-2-oxoglutarate transport (r_1609)
   4-hydroxy-2-oxoglutarate [cytoplasm] → 4-hydroxy-2-oxoglutarate [mitochondrion]

1884. 4-hydroxy-2-oxoglutarate transport (reversible) (r_1609_REV)
   4-hydroxy-2-oxoglutarate [mitochondrion] → 4-hydroxy-2-oxoglutarate [cytoplasm]

1885. 4-hydroxy-2-oxoglutarate transport (r_1610)
   4-hydroxy-2-oxoglutarate [cytoplasm] → 4-hydroxy-2-oxoglutarate [peroxisome]

1886. 4-hydroxy-2-oxoglutarate transport (reversible) (r_1610_REV)
   4-hydroxy-2-oxoglutarate [peroxisome] → 4-hydroxy-2-oxoglutarate [cytoplasm]

1887. 5'-nucleotidase (dCMP) (r_1615)
   dCMP + H2O → deoxycytidine + phosphate  (cytoplasm)

1888. 5-aminolevulinate transport (r_1622)
   5-aminolevulinate [cytoplasm] → 5-aminolevulinate [mitochondrion]

1889. 5-aminolevulinate transport (reversible) (r_1622_REV)
   5-aminolevulinate [mitochondrion] → 5-aminolevulinate [cytoplasm]

1890. 7,8-diaminononanoate transport (r_1628)
   7,8-diaminononanoate [extracellular] → 7,8-diaminononanoate [cytoplasm]

1891. 7,8-diaminononanoate transport (reversible) (r_1628_REV)
   7,8-diaminononanoate [cytoplasm] → 7,8-diaminononanoate [extracellular]

1892. ceramide transport (r_1676)
   ceramide-1 (C24) [Golgi] → ceramide-1 (C24) [endoplasmic reticulum]

1893. ceramide transport (reversible) (r_1676_REV)
   ceramide-1 (C24) [endoplasmic reticulum] → ceramide-1 (C24) [Golgi]

1894. ceramide-1 (C24) [Golgi] SLIME rxn (r_4066)
   ceramide-1 (C24) [Golgi] → 0.652142 ceramide backbone [Golgi] + 0.284483 C18:0 chain [cytoplasm] + 0.368644 C24:0 chain [cytoplasm]

1895. ceramide transport (r_1677)
   ceramide-2 (C24) [Golgi] → ceramide-2 (C24) [endoplasmic reticulum]

1896. ceramide transport (reversible) (r_1677_REV)
   ceramide-2 (C24) [endoplasmic reticulum] → ceramide-2 (C24) [Golgi]

1897. ceramide-2 (C24) [Golgi] SLIME rxn (r_4068)
   ceramide-2 (C24) [Golgi] → 0.668141 ceramide backbone [Golgi] + 0.284483 C18:0 chain [cytoplasm] + 0.368644 C24:0 chain [cytoplasm]

1898. ceramide transport (r_1679)
   ceramide-1 (C26) [Golgi] → ceramide-1 (C26) [endoplasmic reticulum]

1899. ceramide transport (reversible) (r_1679_REV)
   ceramide-1 (C26) [endoplasmic reticulum] → ceramide-1 (C26) [Golgi]

1900. ceramide-1 (C26) [Golgi] SLIME rxn (r_4067)
   ceramide-1 (C26) [Golgi] → 0.680196 ceramide backbone [Golgi] + 0.284483 C18:0 chain [cytoplasm] + 0.396698 C26:0 chain [cytoplasm]

1901. ceramide transport (r_1680)
   ceramide-2 (C26) [Golgi] → ceramide-2 (C26) [endoplasmic reticulum]

1902. ceramide transport (reversible) (r_1680_REV)
   ceramide-2 (C26) [endoplasmic reticulum] → ceramide-2 (C26) [Golgi]

1903. ceramide-2 (C26) [Golgi] SLIME rxn (r_4069)
   ceramide-2 (C26) [Golgi] → 0.696195 ceramide backbone [Golgi] + 0.284483 C18:0 chain [cytoplasm] + 0.396698 C26:0 chain [cytoplasm]

1904. cytidylate kinase (dCMP) (r_1704)
   ATP + dCMP → ADP + dCDP  (cytoplasm)

1905. dCDP transport (r_1721)
   dCDP [cytoplasm] → dCDP [nucleus]

1906. dCDP transport (reversible) (r_1721_REV)
   dCDP [nucleus] → dCDP [cytoplasm]

1907. cytidylate kinase (dCMP) (reversible) (r_1704_REV)
   ADP + dCDP → ATP + dCMP  (cytoplasm)

1908. D-arabinose transport (r_1707)
   D-arabinose [extracellular] → D-arabinose [cytoplasm]
   Genes: HXT7 [YDR342C] or HXT4 [YHR092C]

1909. arabinose reductase (D-arabinose) (r_4491)
   D-arabinose + H+ + NADPH → NADP(+) + D-arabinitol  (cytoplasm)

1910. D-arabinitol:NAT 4-oxidoreductase (r_4492), EC 1.1.1.11
   NAD + D-arabinitol → D-xylulose + H+ + NADH  (cytoplasm)

1911. D-arabinose transport (reversible) (r_1707_REV)
   D-arabinose [cytoplasm] → D-arabinose [extracellular]
   Genes: HXT7 [YDR342C] or HXT4 [YHR092C]

1912. D-erythrose 4-phosphate transport (r_1708)
   D-erythrose 4-phosphate [cytoplasm] → D-erythrose 4-phosphate [mitochondrion]

1913. D-erythrose 4-phosphate transport (reversible) (r_1708_REV)
   D-erythrose 4-phosphate [mitochondrion] → D-erythrose 4-phosphate [cytoplasm]

1914. D-glucosamine 6-phosphate uniport (r_1713)
   alpha-D-glucosamine 6-phosphate [extracellular] → alpha-D-glucosamine 6-phosphate [cytoplasm]

1915. D-glucosamine 6-phosphate uniport (reversible) (r_1713_REV)
   alpha-D-glucosamine 6-phosphate [cytoplasm] → alpha-D-glucosamine 6-phosphate [extracellular]

1916. D-sorbitol transport (r_1717)
   D-glucitol [extracellular] → D-glucitol [cytoplasm]
   Genes: HXT15 [YDL245C] or HXT13 [YEL069C] or HXT16 [YJR158W] or HXT17 [YNR072W]

1917. D-sorbitol transport (reversible) (r_1717_REV)
   D-glucitol [cytoplasm] → D-glucitol [extracellular]
   Genes: HXT15 [YDL245C] or HXT13 [YEL069C] or HXT16 [YJR158W] or HXT17 [YNR072W]

1918. D-xylose transport (r_1719)
   D-xylose [extracellular] → D-xylose [cytoplasm]
   Genes: HXT4 [YHR092C]

1919. D-xylose transport (reversible) (r_1719_REV)
   D-xylose [cytoplasm] → D-xylose [extracellular]
   Genes: HXT4 [YHR092C]

1920. deamino-NAD+ diffusion (r_1726)
   deamido-NAD(+) [cytoplasm] → deamido-NAD(+) [nucleus]

1921. deamino-NAD+ diffusion (reversible) (r_1726_REV)
   deamido-NAD(+) [nucleus] → deamido-NAD(+) [cytoplasm]

1922. dihydrofolate transport (r_1743)
   dihydrofolic acid [cytoplasm] → dihydrofolic acid [mitochondrion]

1923. dihydrofolate transport (reversible) (r_1743_REV)
   dihydrofolic acid [mitochondrion] → dihydrofolic acid [cytoplasm]

1924. dihydrofolate reductase (r_0344), EC 1.5.1.3
   dihydrofolic acid + H+ + NADPH → NADP(+) + THF  (cytoplasm)

1925. dihydropteroate transport (r_1745)
   7,8-dihydropteroate [cytoplasm] → 7,8-dihydropteroate [mitochondrion]

1926. dihydropteroate transport (reversible) (r_1745_REV)
   7,8-dihydropteroate [mitochondrion] → 7,8-dihydropteroate [cytoplasm]

1927. dihydroxyacetone phosphate transport (r_1746)
   dihydroxyacetone phosphate [mitochondrion] → dihydroxyacetone phosphate [cytoplasm]

1928. methylglyoxal synthase (r_1936)
   dihydroxyacetone phosphate → methylglyoxal + phosphate  (cytoplasm)

1929. dihydroxyacetone phosphate transport, cytoplasm-ER membrane (r_3535)
   dihydroxyacetone phosphate [cytoplasm] → dihydroxyacetone phosphate [endoplasmic reticulum membrane]

1930. dihydroxyacetone phosphate transport, cytoplasm-ER membrane (reversible) (r_3535_REV)
   dihydroxyacetone phosphate [endoplasmic reticulum membrane] → dihydroxyacetone phosphate [cytoplasm]

1931. dihydroxyacetone phosphate transport, cytoplasm-lipid particle (r_3582)
   dihydroxyacetone phosphate [cytoplasm] → dihydroxyacetone phosphate [lipid particle]

1932. dihydroxyacetone phosphate transport, cytoplasm-lipid particle (reversible) (r_3582_REV)
   dihydroxyacetone phosphate [lipid particle] → dihydroxyacetone phosphate [cytoplasm]

1933. dihydroxyacetone phosphate transport (reversible) (r_1746_REV)
   dihydroxyacetone phosphate [cytoplasm] → dihydroxyacetone phosphate [mitochondrion]

1934. dTTP uniport (r_1750)
   dTTP [extracellular] → dTTP [cytoplasm]

1935. dTTP uniport (reversible) (r_1750_REV)
   dTTP [cytoplasm] → dTTP [extracellular]

1936. dUDP diffusion (r_1751)
   dUDP [cytoplasm] → dUDP [nucleus]

1937. dUDP diffusion (reversible) (r_1751_REV)
   dUDP [nucleus] → dUDP [cytoplasm]

1938. fatty acid transport (r_1770)
   decanoate [cytoplasm] → decanoate [peroxisome]

1939. fatty acid transport (reversible) (r_1770_REV)
   decanoate [peroxisome] → decanoate [cytoplasm]

1940. decanoate (n-C10:0) transport (reversible) (r_2185_REV)
   decanoate [cytoplasm] → decanoate [extracellular]

1941. decanoate (n-C10:0) transport (r_2185)
   decanoate [extracellular] → decanoate [cytoplasm]

1942. fatty acid transport (r_1771)
   laurate [cytoplasm] → laurate [peroxisome]
   Genes: PXA2 [A0A0X8HR74_9SACH] and PXA1 [A0A109UX13_9SACH]

1943. fatty acid transport (reversible) (r_1771_REV)
   laurate [peroxisome] → laurate [cytoplasm]
   Genes: PXA2 [A0A0X8HR74_9SACH] and PXA1 [A0A109UX13_9SACH]

1944. laurate transport, cytoplasm-ER membrane (r_3508)
   laurate [cytoplasm] → laurate [endoplasmic reticulum membrane]

1945. laurate transport, ER membrane-lipid particle (r_3681)
   laurate [endoplasmic reticulum membrane] → laurate [lipid particle]

1946. laurate transport, ER membrane-lipid particle (reversible) (r_3681_REV)
   laurate [lipid particle] → laurate [endoplasmic reticulum membrane]

1947. laurate transport, cytoplasm-ER membrane (reversible) (r_3508_REV)
   laurate [endoplasmic reticulum membrane] → laurate [cytoplasm]

1948. laurate (n-C12:0) transport (reversible) (r_2186_REV)
   laurate [cytoplasm] → laurate [extracellular]

1949. laurate (n-C12:0) transport (r_2186)
   laurate [extracellular] → laurate [cytoplasm]

1950. fatty acid transport (r_1772)
   myristate [cytoplasm] → myristate [peroxisome]
   Genes: PXA2 [A0A0X8HR74_9SACH] and PXA1 [A0A109UX13_9SACH]

1951. fatty acid transport (reversible) (r_1772_REV)
   myristate [peroxisome] → myristate [cytoplasm]
   Genes: PXA2 [A0A0X8HR74_9SACH] and PXA1 [A0A109UX13_9SACH]

1952. myristate transport, cytoplasm-ER membrane (r_3509)
   myristate [cytoplasm] → myristate [endoplasmic reticulum membrane]

1953. myristate transport, ER membrane-lipid particle (r_3682)
   myristate [endoplasmic reticulum membrane] → myristate [lipid particle]

1954. myristate transport, ER membrane-lipid particle (reversible) (r_3682_REV)
   myristate [lipid particle] → myristate [endoplasmic reticulum membrane]

1955. myristate transport, cytoplasm-ER membrane (reversible) (r_3509_REV)
   myristate [endoplasmic reticulum membrane] → myristate [cytoplasm]

1956. myristate (n-C14:0) transport (reversible) (r_1777_REV)
   myristate [cytoplasm] → myristate [extracellular]

1957. myristate (n-C14:0) transport (r_1777)
   myristate [extracellular] → myristate [cytoplasm]

1958. fatty acid transport (r_1774)
   palmitate [cytoplasm] → palmitate [peroxisome]
   Genes: PXA2 [A0A0X8HR74_9SACH] and PXA1 [A0A109UX13_9SACH]

1959. fatty acid transport (reversible) (r_1774_REV)
   palmitate [peroxisome] → palmitate [cytoplasm]
   Genes: PXA2 [A0A0X8HR74_9SACH] and PXA1 [A0A109UX13_9SACH]

1960. palmitate transport, cytoplasm-ER membrane (r_3510)
   palmitate [cytoplasm] → palmitate [endoplasmic reticulum membrane]

1961. palmitate transport, cytoplasm-ER membrane (reversible) (r_3510_REV)
   palmitate [endoplasmic reticulum membrane] → palmitate [cytoplasm]

1962. hexadecanoate (n-C16:0) transport, cytoplasm-lipid particle (r_3571)
   palmitate [cytoplasm] → palmitate [lipid particle]

1963. hexadecanoate (n-C16:0) transport, cytoplasm-lipid particle (reversible) (r_3571_REV)
   palmitate [lipid particle] → palmitate [cytoplasm]

1964. hexadecanoate (n-C16:0) transport (reversible) (r_1835_REV)
   palmitate [cytoplasm] → palmitate [extracellular]

1965. hexadecanoate (n-C16:0) transport (r_1835)
   palmitate [extracellular] → palmitate [cytoplasm]

1966. palmitate transport, cell envelope-cytoplasm (reversible) (r_3608_REV)
   palmitate [cytoplasm] → palmitate [cell envelope]

1967. palmitate transport, cell envelope-cytoplasm (r_3608)
   palmitate [cell envelope] → palmitate [cytoplasm]

1968. palmitate transport, mitochondrial membrane-cytoplasm (reversible) (r_3678_REV)
   palmitate [cytoplasm] → palmitate [mitochondrial membrane]

1969. palmitate transport, mitochondrial membrane-cytoplasm (r_3678)
   palmitate [mitochondrial membrane] → palmitate [cytoplasm]

1970. fatty acid transport (r_1776)
   octanoate [cytoplasm] → octanoate [peroxisome]

1971. fatty acid transport (reversible) (r_1776_REV)
   octanoate [peroxisome] → octanoate [cytoplasm]

1972. octanoate (n-C8:0) transport (reversible) (r_2184_REV)
   octanoate [cytoplasm] → octanoate [extracellular]

1973. octanoate (n-C8:0) transport (r_2184)
   octanoate [extracellular] → octanoate [cytoplasm]

1974. glucose transport, vacuolar (r_1805)
   D-glucose [cytoplasm] → D-glucose [vacuole]
   Genes: AW171_hschr53251 [A0A0X8HTN3_9SACH]

1975. glucose transport, vacuolar (reversible) (r_1805_REV)
   D-glucose [vacuole] → D-glucose [cytoplasm]
   Genes: AW171_hschr53251 [A0A0X8HTN3_9SACH]

1976. sucrose glucohydrolase (reversible) (r_4317_REV), EC 3.2.1.10
   D-fructose + D-glucose → H2O + sucrose  (cytoplasm)
   Genes: IMA2 [YOL157C]

1977. sucrose glucohydrolase (r_4317), EC 3.2.1.10
   H2O + sucrose → D-fructose + D-glucose  (cytoplasm)
   Genes: IMA2 [YOL157C]

1978. Probable metabolite transport protein YBR241C (r_4168)
   D-fructose [cytoplasm] → D-fructose [vacuole]
   Genes: AW171_hschr53251 [A0A0X8HTN3_9SACH]

1979. Probable metabolite transport protein YBR241C (reversible) (r_4168_REV)
   D-fructose [vacuole] → D-fructose [cytoplasm]
   Genes: AW171_hschr53251 [A0A0X8HTN3_9SACH]

1980. D-Mannitol:NAD+ 2-oxidoreductase (reversible) (r_4183_REV), EC 1.1.1.-
   D-fructose + H+ + NADH → NAD + Mannitol  (cytoplasm)
   Genes: DSF1 [YEL070W]

1981. D-Mannitol:NAD+ 2-oxidoreductase (r_4183), EC 1.1.1.-
   NAD + Mannitol → D-fructose + H+ + NADH  (cytoplasm)
   Genes: DSF1 [YEL070W]

1982. Isomaltose 6-alpha-D-glucanohydrolase (reversible) (r_4318_REV), EC 3.2.1.10
   D-glucose + alpha-D-Glucose → H2O + Isomaltose  (cytoplasm)
   Genes: IMA2 [YOL157C]

1983. Isomaltose 6-alpha-D-glucanohydrolase (r_4318), EC 3.2.1.10
   H2O + Isomaltose → D-glucose + alpha-D-Glucose  (cytoplasm)
   Genes: IMA2 [YOL157C]

1984. Dextrin 6-alpha-D-glucanohydrolase (reversible) (r_4319_REV), EC 3.2.1.10
   2 D-glucose → 2 H2O + Dextrin  (cytoplasm)
   Genes: IMA2 [YOL157C]

1985. Dextrin 6-alpha-D-glucanohydrolase (r_4319), EC 3.2.1.10
   2 H2O + Dextrin → 2 D-glucose  (cytoplasm)
   Genes: IMA2 [YOL157C]

1986. beta-glucosidase (methyl-alpha-D-glucoside) (reversible) (r_4390_REV), EC 3.2.1.21
   D-glucose + methanol → H2O + methyl alpha-D-glucopyranoside  (cytoplasm)

1987. beta-glucosidase (methyl-alpha-D-glucoside) (r_4390), EC 3.2.1.21
   H2O + methyl alpha-D-glucopyranoside → D-glucose + methanol  (cytoplasm)

1988. Methanol diffusion (r_4391)
   methanol [cytoplasm] → methanol [extracellular]

1989. alpha-Methyl-D-glucoside transport via proton symport (reversible) (r_4392_REV)
   H+ [cytoplasm] + methyl alpha-D-glucopyranoside [cytoplasm] → H+ [extracellular] + methyl alpha-D-glucopyranoside [extracellular]

1990. alpha-Methyl-D-glucoside transport via proton symport (r_4392)
   H+ [extracellular] + methyl alpha-D-glucopyranoside [extracellular] → H+ [cytoplasm] + methyl alpha-D-glucopyranoside [cytoplasm]

1991. Oligo-1,6-glucosidase IMA2 (EC 3.2.1.10) (Alpha-glucosidase) (Isomaltase 2) (reversible) (r_4338_REV)
   2 alpha-D-Glucose → H2O + Starch  (cytoplasm)
   Genes: IMA2 [YOL157C]

1992. Oligo-1,6-glucosidase IMA2 (EC 3.2.1.10) (Alpha-glucosidase) (Isomaltase 2) (r_4338)
   H2O + Starch → 2 alpha-D-Glucose  (cytoplasm)
   Genes: IMA2 [YOL157C]

1993. stachyose synthase (r_4586), EC 2.4.1.-
   sucrose + stachyose → 2 raffinose  (cytoplasm)

1994. glycerol-3-phosphate shuttle (r_1809)
   glycerol 3-phosphate [cytoplasm] → glycerol 3-phosphate [mitochondrion]

1995. glycerol 3-phosphate transport, mitochondrion-mitochondrial membrane (r_3958)
   glycerol 3-phosphate [mitochondrion] → glycerol 3-phosphate [mitochondrial membrane]

1996. glycerol 3-phosphate transport, mitochondrion-mitochondrial membrane (reversible) (r_3958_REV)
   glycerol 3-phosphate [mitochondrial membrane] → glycerol 3-phosphate [mitochondrion]

1997. glycerol-3-phosphate shuttle (reversible) (r_1809_REV)
   glycerol 3-phosphate [mitochondrion] → glycerol 3-phosphate [cytoplasm]

1998. glycerol 3-phosphate transport, cytoplasm-ER membrane (r_3534)
   glycerol 3-phosphate [cytoplasm] → glycerol 3-phosphate [endoplasmic reticulum membrane]

1999. glycerol 3-phosphate transport, cytoplasm-ER membrane (reversible) (r_3534_REV)
   glycerol 3-phosphate [endoplasmic reticulum membrane] → glycerol 3-phosphate [cytoplasm]

2000. glycerol 3-phosphate transport, cytoplasm-lipid particle (r_3581)
   glycerol 3-phosphate [cytoplasm] → glycerol 3-phosphate [lipid particle]

2001. glycerol 3-phosphate transport, cytoplasm-lipid particle (reversible) (r_3581_REV)
   glycerol 3-phosphate [lipid particle] → glycerol 3-phosphate [cytoplasm]

2002. hydroxymethylglutaryl-CoA transport (r_1840)
   3-hydroxy-3-methylglutaryl-CoA [cytoplasm] → 3-hydroxy-3-methylglutaryl-CoA [mitochondrion]

2003. hydroxymethylglutaryl-CoA transport (reversible) (r_1840_REV)
   3-hydroxy-3-methylglutaryl-CoA [mitochondrion] → 3-hydroxy-3-methylglutaryl-CoA [cytoplasm]

2004. hypoxanthine transport (r_1842)
   hypoxanthine [extracellular] → hypoxanthine [cytoplasm]

2005. hypoxanthine transport (reversible) (r_1842_REV)
   hypoxanthine [cytoplasm] → hypoxanthine [extracellular]

2006. indole-3-acetaldehyde transport (r_1844)
   indol-3-ylacetaldehyde [cytoplasm] → indol-3-ylacetaldehyde [mitochondrion]

2007. indole-3-acetaldehyde transport (reversible) (r_1844_REV)
   indol-3-ylacetaldehyde [mitochondrion] → indol-3-ylacetaldehyde [cytoplasm]

2008. indole-3-acetaldehyde transport (r_1845)
   indol-3-ylacetaldehyde [cytoplasm] → indol-3-ylacetaldehyde [extracellular]

2009. indole-3-acetaldehyde transport (reversible) (r_1845_REV)
   indol-3-ylacetaldehyde [extracellular] → indol-3-ylacetaldehyde [cytoplasm]

2010. indole-3-acetate transport (r_1846)
   indole-3-acetate [cytoplasm] → indole-3-acetate [mitochondrion]

2011. indole-3-acetate transport (reversible) (r_1846_REV)
   indole-3-acetate [mitochondrion] → indole-3-acetate [cytoplasm]

2012. IPC transport (r_1851)
   inositol-P-ceramide A (C24) [Golgi] → inositol-P-ceramide A (C24) [endoplasmic reticulum]

2013. IPC transport (reversible) (r_1851_REV)
   inositol-P-ceramide A (C24) [endoplasmic reticulum] → inositol-P-ceramide A (C24) [Golgi]

2014. IPC transport (r_1852)
   inositol-P-ceramide B (C24) [Golgi] → inositol-P-ceramide B (C24) [endoplasmic reticulum]

2015. IPC transport (reversible) (r_1852_REV)
   inositol-P-ceramide B (C24) [endoplasmic reticulum] → inositol-P-ceramide B (C24) [Golgi]

2016. IPC transport (r_1853)
   inositol-P-ceramide B' (C24) [Golgi] → inositol-P-ceramide B' (C24) [endoplasmic reticulum]

2017. IPC transport (reversible) (r_1853_REV)
   inositol-P-ceramide B' (C24) [endoplasmic reticulum] → inositol-P-ceramide B' (C24) [Golgi]

2018. IPC transport (r_1854)
   inositol-P-ceramide C (C24) [Golgi] → inositol-P-ceramide C (C24) [endoplasmic reticulum]

2019. IPC transport (reversible) (r_1854_REV)
   inositol-P-ceramide C (C24) [endoplasmic reticulum] → inositol-P-ceramide C (C24) [Golgi]

2020. IPC transport (r_1855)
   inositol-P-ceramide D (C24) [Golgi] → inositol-P-ceramide D (C24) [endoplasmic reticulum]

2021. IPC transport (reversible) (r_1855_REV)
   inositol-P-ceramide D (C24) [endoplasmic reticulum] → inositol-P-ceramide D (C24) [Golgi]

2022. IPC transport (r_1856)
   inositol-P-ceramide A (C26) [Golgi] → inositol-P-ceramide A (C26) [endoplasmic reticulum]

2023. IPC transport (reversible) (r_1856_REV)
   inositol-P-ceramide A (C26) [endoplasmic reticulum] → inositol-P-ceramide A (C26) [Golgi]

2024. IPC transport (r_1857)
   inositol-P-ceramide B (C26) [Golgi] → inositol-P-ceramide B (C26) [endoplasmic reticulum]

2025. IPC transport (reversible) (r_1857_REV)
   inositol-P-ceramide B (C26) [endoplasmic reticulum] → inositol-P-ceramide B (C26) [Golgi]

2026. IPC transport (r_1858)
   inositol-P-ceramide B' (C26) [Golgi] → inositol-P-ceramide B' (C26) [endoplasmic reticulum]

2027. IPC transport (reversible) (r_1858_REV)
   inositol-P-ceramide B' (C26) [endoplasmic reticulum] → inositol-P-ceramide B' (C26) [Golgi]

2028. IPC transport (r_1859)
   inositol-P-ceramide C (C26) [Golgi] → inositol-P-ceramide C (C26) [endoplasmic reticulum]

2029. IPC transport (reversible) (r_1859_REV)
   inositol-P-ceramide C (C26) [endoplasmic reticulum] → inositol-P-ceramide C (C26) [Golgi]

2030. IPC transport (r_1860)
   inositol-P-ceramide D (C26) [Golgi] → inositol-P-ceramide D (C26) [endoplasmic reticulum]

2031. IPC transport (reversible) (r_1860_REV)
   inositol-P-ceramide D (C26) [endoplasmic reticulum] → inositol-P-ceramide D (C26) [Golgi]

2032. L-arabinitol transport (r_1876)
   L-arabinitol [extracellular] → L-arabinitol [cytoplasm]

2033. L-arabinitol:NAD+ 4-oxidoreductase (L-xylulose-forming) (r_4489), EC 1.1.1.12
   L-arabinitol + NAD → H+ + NADH + L-xylulose  (cytoplasm)

2034. L-arabinitol transport (reversible) (r_1876_REV)
   L-arabinitol [cytoplasm] → L-arabinitol [extracellular]

2035. L-arabinoase transport (r_1877)
   L-arabinose [extracellular] → L-arabinose [cytoplasm]
   Genes: HXT7 [YDR342C] or HXT4 [YHR092C]

2036. L-arabinoase transport (reversible) (r_1877_REV)
   L-arabinose [cytoplasm] → L-arabinose [extracellular]
   Genes: HXT7 [YDR342C] or HXT4 [YHR092C]

2037. L-erythro-4-hydroxyglutamate transport (r_1884)
   erythro-4-hydroxy-L-glutamic acid [cytoplasm] → erythro-4-hydroxy-L-glutamic acid [mitochondrion]

2038. L-erythro-4-hydroxyglutamate transport (reversible) (r_1884_REV)
   erythro-4-hydroxy-L-glutamic acid [mitochondrion] → erythro-4-hydroxy-L-glutamic acid [cytoplasm]

2039. L-erythro-4-hydroxyglutamate transport (r_1885)
   erythro-4-hydroxy-L-glutamic acid [cytoplasm] → erythro-4-hydroxy-L-glutamic acid [peroxisome]

2040. L-erythro-4-hydroxyglutamate transport (reversible) (r_1885_REV)
   erythro-4-hydroxy-L-glutamic acid [peroxisome] → erythro-4-hydroxy-L-glutamic acid [cytoplasm]

2041. L-glutamate 5-semialdehyde dehydratase (r_1887)
   L-glutamic 5-semialdehyde → 1-pyrroline-5-carboxylate + H+ + H2O  (cytoplasm)

2042. L-glutamate 5-semialdehyde dehydratase (reversible) (r_1887_REV)
   1-pyrroline-5-carboxylate + H+ + H2O → L-glutamic 5-semialdehyde  (cytoplasm)

2043. L-homoserine transport (r_1895)
   L-homoserine [extracellular] → L-homoserine [cytoplasm]

2044. L-homoserine transport (reversible) (r_1895_REV)
   L-homoserine [cytoplasm] → L-homoserine [extracellular]

2045. L-sorbitol transport (r_1908)
   L-glucitol [extracellular] → L-glucitol [cytoplasm]
   Genes: HXT15 [YDL245C] or HXT13 [YEL069C] or HXT16 [YJR158W] or HXT17 [YNR072W]

2046. L-sorbitol transport (reversible) (r_1908_REV)
   L-glucitol [cytoplasm] → L-glucitol [extracellular]
   Genes: HXT15 [YDL245C] or HXT13 [YEL069C] or HXT16 [YJR158W] or HXT17 [YNR072W]

2047. L-sorbose transport (r_1910)
   L-sorbose [extracellular] → L-sorbose [cytoplasm]
   Genes: HXT15 [YDL245C] or HXT7 [YDR342C] or HXT6 [YDR343C] or HXT3 [YDR345C] or HXT13 [YEL069C] or HXT10 [YFL011W] or HXT4 [YHR092C] or HXT1 [YHR094C] or AW171_hschr21064 [A0A120K1D6_9SACH] or HXT8 [YJL214W] or HXT9 [YJL219W] or HXT16 [YJR158W] or HXT2 [YMR011W] or HXT17 [YNR072W] or HXT11 [YOL156W]

2048. L-sorbose transport (reversible) (r_1910_REV)
   L-sorbose [cytoplasm] → L-sorbose [extracellular]
   Genes: HXT15 [YDL245C] or HXT7 [YDR342C] or HXT6 [YDR343C] or HXT3 [YDR345C] or HXT13 [YEL069C] or HXT10 [YFL011W] or HXT4 [YHR092C] or HXT1 [YHR094C] or AW171_hschr21064 [A0A120K1D6_9SACH] or HXT8 [YJL214W] or HXT9 [YJL219W] or HXT16 [YJR158W] or HXT2 [YMR011W] or HXT17 [YNR072W] or HXT11 [YOL156W]

2049. D-Iditol:NAD+ 2-oxidoreductase (reversible) (r_4221_REV), EC 1.1.1.14
   H+ + L-sorbose + NADH → NAD + L-iditol  (cytoplasm)
   Genes: SOR2 [YDL246C]

2050. D-Iditol:NAD+ 2-oxidoreductase (r_4221), EC 1.1.1.14
   NAD + L-iditol → H+ + L-sorbose + NADH  (cytoplasm)
   Genes: SOR2 [YDL246C]

2051. M(IP)2C transport (r_1920)
   inositol phosphomannosylinositol phosphoceramide A (C24) [Golgi] → inositol phosphomannosylinositol phosphoceramide A (C24) [endoplasmic reticulum]

2052. M(IP)2C transport (reversible) (r_1920_REV)
   inositol phosphomannosylinositol phosphoceramide A (C24) [endoplasmic reticulum] → inositol phosphomannosylinositol phosphoceramide A (C24) [Golgi]

2053. M(IP)2C transport (r_1921)
   inositol phosphomannosylinositol phosphoceramide B (C24) [Golgi] → inositol phosphomannosylinositol phosphoceramide B (C24) [endoplasmic reticulum]

2054. M(IP)2C transport (reversible) (r_1921_REV)
   inositol phosphomannosylinositol phosphoceramide B (C24) [endoplasmic reticulum] → inositol phosphomannosylinositol phosphoceramide B (C24) [Golgi]

2055. M(IP)2C transport (r_1922)
   inositol phosphomannosylinositol phosphoceramide B' (C24) [Golgi] → inositol phosphomannosylinositol phosphoceramide B' (C24) [endoplasmic reticulum]

2056. M(IP)2C transport (reversible) (r_1922_REV)
   inositol phosphomannosylinositol phosphoceramide B' (C24) [endoplasmic reticulum] → inositol phosphomannosylinositol phosphoceramide B' (C24) [Golgi]

2057. M(IP)2C transport (r_1923)
   inositol phosphomannosylinositol phosphoceramide C (C24) [Golgi] → inositol phosphomannosylinositol phosphoceramide C (C24) [endoplasmic reticulum]

2058. M(IP)2C transport (reversible) (r_1923_REV)
   inositol phosphomannosylinositol phosphoceramide C (C24) [endoplasmic reticulum] → inositol phosphomannosylinositol phosphoceramide C (C24) [Golgi]

2059. M(IP)2C transport (r_1924)
   inositol phosphomannosylinositol phosphoceramide D (C24) [Golgi] → inositol phosphomannosylinositol phosphoceramide D (C24) [endoplasmic reticulum]

2060. M(IP)2C transport (reversible) (r_1924_REV)
   inositol phosphomannosylinositol phosphoceramide D (C24) [endoplasmic reticulum] → inositol phosphomannosylinositol phosphoceramide D (C24) [Golgi]

2061. M(IP)2C transport (r_1925)
   inositol phosphomannosylinositol phosphoceramide A (C26) [Golgi] → inositol phosphomannosylinositol phosphoceramide A (C26) [endoplasmic reticulum]

2062. M(IP)2C transport (reversible) (r_1925_REV)
   inositol phosphomannosylinositol phosphoceramide A (C26) [endoplasmic reticulum] → inositol phosphomannosylinositol phosphoceramide A (C26) [Golgi]

2063. M(IP)2C transport (r_1926)
   inositol phosphomannosylinositol phosphoceramide B (C26) [Golgi] → inositol phosphomannosylinositol phosphoceramide B (C26) [endoplasmic reticulum]

2064. M(IP)2C transport (reversible) (r_1926_REV)
   inositol phosphomannosylinositol phosphoceramide B (C26) [endoplasmic reticulum] → inositol phosphomannosylinositol phosphoceramide B (C26) [Golgi]

2065. M(IP)2C transport (r_1927)
   inositol phosphomannosylinositol phosphoceramide B' (C26) [Golgi] → inositol phosphomannosylinositol phosphoceramide B' (C26) [endoplasmic reticulum]

2066. M(IP)2C transport (reversible) (r_1927_REV)
   inositol phosphomannosylinositol phosphoceramide B' (C26) [endoplasmic reticulum] → inositol phosphomannosylinositol phosphoceramide B' (C26) [Golgi]

2067. M(IP)2C transport (r_1928)
   inositol phosphomannosylinositol phosphoceramide C (C26) [Golgi] → inositol phosphomannosylinositol phosphoceramide C (C26) [endoplasmic reticulum]

2068. M(IP)2C transport (reversible) (r_1928_REV)
   inositol phosphomannosylinositol phosphoceramide C (C26) [endoplasmic reticulum] → inositol phosphomannosylinositol phosphoceramide C (C26) [Golgi]

2069. M(IP)2C transport (r_1929)
   inositol phosphomannosylinositol phosphoceramide D (C26) [Golgi] → inositol phosphomannosylinositol phosphoceramide D (C26) [endoplasmic reticulum]

2070. M(IP)2C transport (reversible) (r_1929_REV)
   inositol phosphomannosylinositol phosphoceramide D (C26) [endoplasmic reticulum] → inositol phosphomannosylinositol phosphoceramide D (C26) [Golgi]

2071. mannan transport (r_1932)
   mannan [cytoplasm] → mannan [endoplasmic reticulum]

2072. mannan transport (reversible) (r_1932_REV)
   mannan [endoplasmic reticulum] → mannan [cytoplasm]

2073. MIPC transport (r_1937)
   mannosylinositol phosphorylceramide A (C24) [Golgi] → mannosylinositol phosphorylceramide A (C24) [endoplasmic reticulum]

2074. MIPC transport (reversible) (r_1937_REV)
   mannosylinositol phosphorylceramide A (C24) [endoplasmic reticulum] → mannosylinositol phosphorylceramide A (C24) [Golgi]

2075. MIPC transport (r_1938)
   mannosylinositol phosphorylceramide B (C24) [Golgi] → mannosylinositol phosphorylceramide B (C24) [endoplasmic reticulum]

2076. MIPC transport (reversible) (r_1938_REV)
   mannosylinositol phosphorylceramide B (C24) [endoplasmic reticulum] → mannosylinositol phosphorylceramide B (C24) [Golgi]

2077. MIPC transport (r_1939)
   mannosylinositol phosphorylceramide B' (C24) [Golgi] → mannosylinositol phosphorylceramide B' (C24) [endoplasmic reticulum]

2078. MIPC transport (reversible) (r_1939_REV)
   mannosylinositol phosphorylceramide B' (C24) [endoplasmic reticulum] → mannosylinositol phosphorylceramide B' (C24) [Golgi]

2079. MIPC transport (r_1940)
   mannosylinositol phosphorylceramide C (C24) [Golgi] → mannosylinositol phosphorylceramide C (C24) [endoplasmic reticulum]

2080. MIPC transport (reversible) (r_1940_REV)
   mannosylinositol phosphorylceramide C (C24) [endoplasmic reticulum] → mannosylinositol phosphorylceramide C (C24) [Golgi]

2081. MIPC transport (r_1941)
   mannosylinositol phosphorylceramide D (C24) [Golgi] → mannosylinositol phosphorylceramide D (C24) [endoplasmic reticulum]

2082. MIPC transport (reversible) (r_1941_REV)
   mannosylinositol phosphorylceramide D (C24) [endoplasmic reticulum] → mannosylinositol phosphorylceramide D (C24) [Golgi]

2083. MIPC transport (r_1942)
   mannosylinositol phosphorylceramide A (C26) [Golgi] → mannosylinositol phosphorylceramide A (C26) [endoplasmic reticulum]

2084. MIPC transport (reversible) (r_1942_REV)
   mannosylinositol phosphorylceramide A (C26) [endoplasmic reticulum] → mannosylinositol phosphorylceramide A (C26) [Golgi]

2085. MIPC transport (r_1943)
   mannosylinositol phosphorylceramide B (C26) [Golgi] → mannosylinositol phosphorylceramide B (C26) [endoplasmic reticulum]

2086. MIPC transport (reversible) (r_1943_REV)
   mannosylinositol phosphorylceramide B (C26) [endoplasmic reticulum] → mannosylinositol phosphorylceramide B (C26) [Golgi]

2087. MIPC transport (r_1944)
   mannosylinositol phosphorylceramide B' (C26) [Golgi] → mannosylinositol phosphorylceramide B' (C26) [endoplasmic reticulum]

2088. MIPC transport (reversible) (r_1944_REV)
   mannosylinositol phosphorylceramide B' (C26) [endoplasmic reticulum] → mannosylinositol phosphorylceramide B' (C26) [Golgi]

2089. MIPC transport (r_1945)
   mannosylinositol phosphorylceramide C (C26) [Golgi] → mannosylinositol phosphorylceramide C (C26) [endoplasmic reticulum]

2090. MIPC transport (reversible) (r_1945_REV)
   mannosylinositol phosphorylceramide C (C26) [endoplasmic reticulum] → mannosylinositol phosphorylceramide C (C26) [Golgi]

2091. MIPC transport (r_1946)
   mannosylinositol phosphorylceramide D (C26) [Golgi] → mannosylinositol phosphorylceramide D (C26) [endoplasmic reticulum]

2092. MIPC transport (reversible) (r_1946_REV)
   mannosylinositol phosphorylceramide D (C26) [endoplasmic reticulum] → mannosylinositol phosphorylceramide D (C26) [Golgi]

2093. palmitoyl-CoA transport (r_1995)
   palmitoyl-CoA [cytoplasm] → palmitoyl-CoA [endoplasmic reticulum]

2094. palmitoyl-CoA transport (reversible) (r_1995_REV)
   palmitoyl-CoA [endoplasmic reticulum] → palmitoyl-CoA [cytoplasm]

2095. palmitoyl-CoA transport, cytoplasm-ER membrane (r_3517)
   palmitoyl-CoA [cytoplasm] → palmitoyl-CoA [endoplasmic reticulum membrane]

2096. palmitoyl-CoA transport, cytoplasm-ER membrane (reversible) (r_3517_REV)
   palmitoyl-CoA [endoplasmic reticulum membrane] → palmitoyl-CoA [cytoplasm]

2097. palmitoyl-CoA transport, cytoplasm-lipid particle (r_3577)
   palmitoyl-CoA [cytoplasm] → palmitoyl-CoA [lipid particle]

2098. palmitoyl-CoA transport, cytoplasm-lipid particle (reversible) (r_3577_REV)
   palmitoyl-CoA [lipid particle] → palmitoyl-CoA [cytoplasm]

2099. PAP uniport (r_1998)
   adenosine 3',5'-bismonophosphate [extracellular] → adenosine 3',5'-bismonophosphate [cytoplasm]

2100. PAP uniport (reversible) (r_1998_REV)
   adenosine 3',5'-bismonophosphate [cytoplasm] → adenosine 3',5'-bismonophosphate [extracellular]

2101. phenylacetaldehyde transport (r_2002)
   phenylacetaldehyde [cytoplasm] → phenylacetaldehyde [extracellular]

2102. phenylacetaldehyde transport (reversible) (r_2002_REV)
   phenylacetaldehyde [extracellular] → phenylacetaldehyde [cytoplasm]

2103. phenylacetaldehyde transport (r_2003)
   phenylacetaldehyde [cytoplasm] → phenylacetaldehyde [mitochondrion]

2104. phenylacetaldehyde transport (reversible) (r_2003_REV)
   phenylacetaldehyde [mitochondrion] → phenylacetaldehyde [cytoplasm]

2105. protoporphyrinogen IX transport (r_2022)
   protoporphyrinogen [cytoplasm] → protoporphyrinogen [mitochondrion]

2106. protoporphyrinogen IX transport (reversible) (r_2022_REV)
   protoporphyrinogen [mitochondrion] → protoporphyrinogen [cytoplasm]

2107. PRPP transport (r_2023)
   PRPP [cytoplasm] → PRPP [mitochondrion]

2108. PRPP transport (reversible) (r_2023_REV)
   PRPP [mitochondrion] → PRPP [cytoplasm]

2109. pyridoxamine kinase (r_2026)
   ATP + pyridoxamine → ADP + H+ + pyridoxamine 5'-phosphate  (cytoplasm)

2110. pyridoxamine phosphatase (r_2027)
   H2O + pyridoxamine 5'-phosphate → phosphate + pyridoxamine  (cytoplasm)

2111. squalene transport (r_2053)
   squalene [cytoplasm] → squalene [endoplasmic reticulum]

2112. squalene transport (reversible) (r_2053_REV)
   squalene [endoplasmic reticulum] → squalene [cytoplasm]

2113. squalene-2,3-epoxide transport (r_2054)
   (S)-2,3-epoxysqualene [endoplasmic reticulum] → (S)-2,3-epoxysqualene [cytoplasm]

2114. squalene-2,3-epoxide transport (reversible) (r_2054_REV)
   (S)-2,3-epoxysqualene [cytoplasm] → (S)-2,3-epoxysqualene [endoplasmic reticulum]

2115. tryptophol transport (r_2084)
   tryptophol [cytoplasm] → tryptophol [extracellular]

2116. tryptophol transport (reversible) (r_2084_REV)
   tryptophol [extracellular] → tryptophol [cytoplasm]

2117. tryptophol transport (r_2085)
   tryptophol [cytoplasm] → tryptophol [mitochondrion]

2118. tryptophol transport (reversible) (r_2085_REV)
   tryptophol [mitochondrion] → tryptophol [cytoplasm]

2119. xanthine transport (r_2101)
   9H-xanthine [extracellular] → 9H-xanthine [cytoplasm]

2120. xanthine transport (reversible) (r_2101_REV)
   9H-xanthine [cytoplasm] → 9H-xanthine [extracellular]

2121. 14-demethyllanosterol transport (r_2136)
   14-demethyllanosterol [extracellular] → 14-demethyllanosterol [cytoplasm]

2122. 14-demethyllanosterol transport (reversible) (r_2136_REV)
   14-demethyllanosterol [cytoplasm] → 14-demethyllanosterol [extracellular]

2123. butyrate (n-C4:0) transport (r_2190)
   butyrate [extracellular] → butyrate [cytoplasm]
   Genes: AQR1 [YNL065W]

2124. butyrate (n-C4:0) transport, cytoplasm-peroxisome (r_2229)
   butyrate [cytoplasm] → butyrate [peroxisome]